Organism: Candidatus Peregrinibacteria bacterium, genome GCA_016699145.1 (Other_Bacteria); 1 of 46 orthologous groups of one pathway present.

- Csa3, CRISPR-associated protein Csa3, CARF domain (COG3415): IPG41_03380 (QQR55570.1, 292 aa), IPG41_03885 (QQR54318.1, 297 aa), IPG41_04175 (QQR54373.1, 297 aa), IPG41_04705 (QQR54473.1, 292 aa), IPG41_04850 (QQR54498.1, 292 aa), IPG41_05905 (QQR54692.1, 265 aa), IPG41_07290 (QQR54948.1, 292 aa)
Not found in this genome: Cas3 (COG1203), Csm5 (COG1332), Cmr4 (COG1336), Csm3 (COG1337), Cas2 (COG1343), Cas10 (COG1353), Cmr1 (COG1367), Csm2 (COG1421), Cas4 (COG1468), Csx1 (COG1517), Cas1 (COG1518), Csm4 (COG1567), Cas6 (COG1583), Cmr6 (COG1604), Cas5 (COG1688), Cmr3 (COG1769), Cas7 (COG1857), Cas3 (COG2254), Cmr5 (COG3337), Cas9 (COG3513), Cas7 (COG3649), Csm6 (COG4006), Cas4 (COG4343), Cas6a (COG5551), Cas10d (COG5930), Cas12a (COG5931), Cas3f (COG5932), Cas5f (COG5933), Cas6e (COG5934), Cas6f (COG5935), Cas7f (COG5936), Cas8a4 (COG5937), Cas8b1 (COG5938), Cas8b2 (COG5939), Cas8b3 (COG5940), Cas8c (COG5941), Cas8e (COG5942), Cas8f (COG5943), Cas8g1 (COG5944), Csb1gr7 (COG5945), Csb5gr5 (COG5946), Csc1gr5 (COG5947), Csc2gr7 (COG5948), Cse2gr11 (COG5949), Csx10gr5 (COG5950)

Pathway or system: CRISPR-Cas system.
